Organism: Clavibacter michiganensis sub sepedonicus ATCC 33113, genome GCF_000069225.1 (Actinomycetota); 11 of 16 orthologous groups of one pathway present.

- RsmA, 16S rRNA A1518 and A1519 N6-dimethyltransferase RsmA/KsgA/DIM1 (COG0030; EC 2.1.1.182): CMS_RS11400 (WP_012299593.1, 305 aa)
  adenosine(1518)/adenosine(1519) in 16S rRNA + 4 S-adenosyl-L-methionine = N(6)-dimethyladenosine(1518)/N(6)-dimethyladenosine(1519) in 16S rRNA + 4 S-adenosyl-L-homocysteine + 4 H(+)
- RsmB, 16S rRNA C967 or C1407 C5-methylase, RsmB/RsmF family (COG0144; EC 2.1.1.176): CMS_RS09995 (WP_012299344.1, 488 aa)
  cytidine(967) in 16S rRNA + S-adenosyl-L-methionine = 5-methylcytidine(967) in 16S rRNA + S-adenosyl-L-homocysteine + H(+)
- RsmC, 16S rRNA G1207 or 23S rRNA G1835 methylase RsmC/RlmG (COG2813; EC 2.1.1.172;EC 2.1.1.174): CMS_RS05995 (WP_012298606.1, 205 aa), CMS_RS13850 (WP_012300040.1, 418 aa)
  guanosine(1207) in 16S rRNA + S-adenosyl-L-methionine = N(2)-methylguanosine(1207) in 16S rRNA + S-adenosyl-L-homocysteine + H(+); guanosine(1835) in 23S rRNA + S-adenosyl-L-methionine = N(2)-methylguanosine(1835) in 23S rRNA + S-adenosyl-L-homocysteine + H(+)
- RsmD, 16S rRNA G966 N2-methylase RsmD (COG0742; EC 2.1.1.171): CMS_RS03720 (WP_012298167.1, 204 aa)
  guanosine(966) in 16S rRNA + S-adenosyl-L-methionine = N(2)-methylguanosine(966) in 16S rRNA + S-adenosyl-L-homocysteine + H(+)
- RsmE, 16S rRNA U1498 N3-methylase RsmE (COG1385; EC 2.1.1.193): CMS_RS08590 (WP_012299084.1, 254 aa)
  uridine(1498) in 16S rRNA + S-adenosyl-L-methionine = N(3)-methyluridine(1498) in 16S rRNA + S-adenosyl-L-homocysteine + H(+)
- RsmG, 16S rRNA G527 N7-methylase RsmG (COG0357; EC 2.1.1.170): CMS_RS15305 (WP_012300313.1, 211 aa)
  guanosine(527) in 16S rRNA + S-adenosyl-L-methionine = N(7)-methylguanosine(527) in 16S rRNA + S-adenosyl-L-homocysteine
- RmsH, 16S rRNA C1402 N4-methylase RsmH (COG0275; EC 2.1.1.199): CMS_RS06750 (WP_012298743.1, 318 aa)
  cytidine(1402) in 16S rRNA + S-adenosyl-L-methionine = N(4)-methylcytidine(1402) in 16S rRNA + S-adenosyl-L-homocysteine + H(+)
- RsmI, 16S rRNA C1402 (ribose-2'-O) methylase RsmI (COG0313; EC 2.1.1.198): CMS_RS11505 (WP_012299615.1, 271 aa)
  cytidine(1402) in 16S rRNA + S-adenosyl-L-methionine = 2'-O-methylcytidine(1402) in 16S rRNA + S-adenosyl-L-homocysteine + H(+)
- RimM, 16S rRNA maturation factor RimM (COG0806): CMS_RS03815 (WP_012298185.1, 211 aa)
- RsuA, 16S rRNA U516 or 23S rRNA U2605 pseudouridylate synthase RsuA (COG1187; EC 5.4.99.19): CMS_RS06220 (WP_012298648.1, 291 aa)
  uridine(516) in 16S rRNA = pseudouridine(516) in 16S rRNA
- YbeY, 16S rRNA maturation RNase YbeY (COG0319): CMS_RS08575 (WP_012299081.1, 153 aa)
Not found in this genome: IMP4 (COG2136), Nop10 (COG2260), Tsr3 (COG2042), GAR1 (COG3277), RlmE (COG0293)

Pathway or system: 16S rRNA modification.
